Lipoprotein biosynthesis (signal peptide cleavage) in endosymbiont of Bathymodiolus septemdierum str. Myojin knoll

Class: Protein modification. Proteins placed by automatic annotation (unreviewed entries).

Other members. Genes: lspA (BSEPE_0515, A0A0P0UR06)
